Cell cycle organisation > cytokinesis > cell-plate formation > cell-plate-SNARE assembly protein (SEC11/KEULE)
Lotus japonicus, MapMan bin assignment (PLAZA 5.0)

Identifier: 13.4.2.4
Parent bin: Cell cycle organisation > cytokinesis > cell-plate formation

Genes assigned to this bin (3):
- Lj2g0004837
- Lj3g0024654
- Lj4g0018865
